Pathway: Various types of N-glycan biosynthesis - Daucus carota (carrot)
KEGG pathway dcr00513
Organism: Daucus carota (carrot) (Eukaryotes > Plants > Eudicots > Parsley family)
Genes are placed on KEGG's reference pathway by orthology. The organism may not use every step.
Class: Metabolism > Glycan biosynthesis and metabolism

Reactions:
- (Glc)3 (GlcNAc)2 (Man)9 (PP-Dol)1 + Protein asparagine => Dolichyl diphosphate + (Glc)3 (GlcNAc)2 (Man)9 (Asn)1. Protein asparagine + G00008 <=> Dolichyl diphosphate + G00009 (R05976, EC 2.4.99.18). Catalysed by dolichyl-diphosphooligosaccharide---protein glycosyltransferase: 108195922, 108199704, 108214790, 108218980; dolichyl-diphosphooligosaccharide---protein glycosyltransferase subunit 1 (ribophorin I): 108209978, 108218529; dolichyl-diphosphooligosaccharide---protein glycosyltransferase subunit 2 (ribophorin II): 108204787; dolichyl-diphosphooligosaccharide---protein glycosyltransferase subunit DAD1/OST2: 108206652; dolichyl-diphosphooligosaccharide---protein glycosyltransferase subunit DDOST/WBP1: 108209694, 108222736; oligosaccharyltransferase complex subunit OSTC: 108219724; transmembrane protein 258: 108192514, 108197442; dolichyl-diphosphooligosaccharide--protein glycosyltransferase subunit KCP2: 108220058.
- (GlcNAc)2 (Man)9 (Asn)1 => (GlcNAc)2 (Man)8 (Asn)1. H2O + G00011 <=> D-Mannose + G10694 (R06722, EC 3.2.1.209). Catalysed by endoplasmic reticulum Man9GlcNAc2 1,2-alpha-mannosidase: 108209987.
- (GlcNAc)2 (Man)8 (Asn)1 => (GlcNAc)2 (Man)5 (Asn)1. G10694 + 3 H2O <=> G00012 + 3 D-Mannose (R12479, EC 3.2.1.113). Catalysed by mannosyl-oligosaccharide alpha-1,2-mannosidase: 108223249, 108224247.
- (GlcNAc)2 (Man)5 (Asn)1 => (GlcNAc)3 (Man)5 (Asn)1. UDP-N-acetyl-D-glucosamine + G00012 <=> UDP + G00013 (R05983, EC 2.4.1.101). Catalysed by alpha-1,3-mannosyl-glycoprotein beta-1,2-N-acetylglucosaminyltransferase: 108196690.
- (GlcNAc)3 (Man)5 (Asn)1 => (GlcNAc)3 (Man)3 (Asn)1. G00013 + 2 H2O <=> G00014 + 2 alpha-D-Mannose (R05984, EC 3.2.1.114). Catalysed by alpha-mannosidase II: 108214457.
- (GlcNAc)3 (Man)3 (Asn)1 => (GlcNAc)4 (Man)3 (Asn)1. UDP-N-acetyl-D-glucosamine + G00014 <=> UDP + G00015 (R05985, EC 2.4.1.143). Catalysed by alpha-1,6-mannosyl-glycoprotein beta-1,2-N-acetylglucosaminyltransferase: 108219797.
- (GlcNAc)4 (Man)3 (Asn)1 => (GlcNAc)4 (Man)3 (Xyl)1 (Asn)1. UDP-D-xylose + G00015 <=> UDP + G00179 (R06016, EC 2.4.2.38). Catalysed by glycoprotein 2-beta-D-xylosyltransferase: 108223942.
- UDP-N-acetyl-D-glucosamine + N-Acetyl-D-glucosaminyldiphosphodolichol <=> UDP + N,N'-Chitobiosyldiphosphodolichol (R05970, EC 2.4.1.141). Catalysed by beta-1,4-N-acetylglucosaminyltransferase: 108205747; beta-1,4-N-acetylglucosaminyltransferase: 108206846, 108210568.
- GDP-D-mannose + N,N'-Chitobiosyldiphosphodolichol <=> GDP + G00003 (R05972, EC 2.4.1.142). Catalysed by beta-1,4-mannosyltransferase: 108215574.
- GDP-D-mannose + G00003 <=> GDP + G00004 (R05973, EC 2.4.1.132). Catalysed by alpha-1,3/alpha-1,6-mannosyltransferase: 108202889, 108219428.
- G00005 + GDP-D-mannose <=> G10526 + GDP (R06127, EC 2.4.1.131). Catalysed by alpha-1,2-mannosyltransferase: 108194771, 108209947.
- G10526 + GDP-D-mannose <=> G00006 + GDP (R06128, EC 2.4.1.131). Catalysed by alpha-1,2-mannosyltransferase: 108194771, 108209947.
- GDP-D-mannose + G00004 <=> GDP + G00005 (R06238, EC 2.4.1.257). Catalysed by alpha-1,3/alpha-1,6-mannosyltransferase: 108202889, 108219428.
- Dolichyl phosphate D-mannose + G00006 <=> Dolichyl phosphate + G10595 (R06258, EC 2.4.1.258). Catalysed by alpha-1,3-mannosyltransferase: 108224117.
- Dolichyl phosphate D-mannose + G10596 <=> Dolichyl phosphate + G10597 (R06260, EC 2.4.1.260). Catalysed by alpha-1,6-mannosyltransferase: 108202471.
- Dolichyl phosphate D-mannose + G10597 <=> Dolichyl phosphate + G00007 (R06261, EC 2.4.1.261). Catalysed by alpha-1,2-mannosyltransferase: 108217638.

Interactions and regulation (reference wiring, genes placed by orthology):
- Key: -> activation, -| inhibition, => induced expression, =| repressed expression, --- binding, -+- dissociation, ..> indirect effect, -/- lost interaction, ... state change.
- 108209987 [MAN1B] is linked to 108223249 [MAN1A_C]/108224247 [MAN1A_C] (relation type not given)
- 108223249 [MAN1A_C]/108224247 [MAN1A_C] is linked to 108196690 [MGAT1] (relation type not given)
- 108196690 [MGAT1] is linked to 108214457 [MAN2] (relation type not given)
- 108214457 [MAN2] is linked to 108219797 [MGAT2] (relation type not given)
- 108219797 [MGAT2] is linked to 108223942 [XYLT] (relation type not given)
- 108200083 [GALT1]/108202708 [GALT1]/108212565 [GALT1] is linked to 108208636 [FUT13]/108211012 [FUT13]/108214760 [FUT13] (relation type not given)
- 108208636 [FUT13]/108211012 [FUT13]/108214760 [FUT13] is linked to 108194480 [HEXA_B] group (108194480 [HEXA_B], 108200616 [HEXA_B], 108217068 [HEXA_B], 108218918 [HEXA_B]) (relation type not given)

Other genes on the map:
- 108201987: glycoprotein 3-alpha-L-fucosyltransferase
- 108222779: glycoprotein 3-alpha-L-fucosyltransferase
- 108225732: glycoprotein 3-alpha-L-fucosyltransferase
- 108200083: beta-1,3-galactosyltransferase GALT1 isoform X1 [K14413; EC 2.4.1.-]
- 108202708: beta-1,3-galactosyltransferase GALT1 [K14413; EC 2.4.1.-]
- 108212565: beta-1,3-galactosyltransferase GALT1 [K14413; EC 2.4.1.-]
- 108208636: alpha-(1,4)-fucosyltransferase isoform X1 [K14412; EC 2.4.1.65]
- 108211012: alpha-(1,4)-fucosyltransferase [K14412; EC 2.4.1.65]
- 108214760: alpha-(1,4)-fucosyltransferase [K14412; EC 2.4.1.65]
- 108194480: beta-hexosaminidase 3 [K12373; EC 3.2.1.52]
- 108200616: beta-hexosaminidase 2 [K12373; EC 3.2.1.52]
- 108217068: beta-hexosaminidase 2 [K12373; EC 3.2.1.52]
- 108218918: beta-hexosaminidase 1 isoform X1 [K12373; EC 3.2.1.52]

Modules complete in this genome:
- N-glycosylation by oligosaccharyltransferase (M00072)
